A KEGG organism pathway
Organism: Leclercia sp. W17 (Prokaryotes > Bacteria > Enterobacteria > Leclercia)
The steps and any description are KEGG's general ones. This genome's genes are matched to them by orthology.

Reaction sequence 1
Step 1: Nitrate <=> Nitrite. Nitrite + Acceptor + H2O <=> Nitrate + Reduced acceptor (R00798, EC 1.7.99.-). Catalysed by nitrate reductase / nitrite oxidoreductase, alpha subunit: DVA44_09920, DVA44_11860; nitrate reductase / nitrite oxidoreductase, beta subunit: narH (DVA44_09925), narH (DVA44_11855); assimilatory nitrate reductase catalytic subunit: DVA44_09895; nitrate reductase gamma subunit: narI (DVA44_09935), narI (DVA44_11845).
Step 2: Nitrite => Ammonia. Ammonia + 3 NAD+ + 2 H2O <=> Nitrite + 3 NADH + 3 H+ (R00787, EC 1.7.1.15, 1.7.1.4). Catalysed by nitrite reductase [NAD(P)H]: nirD (DVA44_09890); nitrite reductase (NADH) large subunit: DVA44_01825; nitrite reductase (NADH) small subunit: DVA44_01820. Alternatively: Ammonia + 3 NADP+ + 2 H2O <=> Nitrite + 3 NADPH + 3 H+ (R00789, EC 1.7.1.4). Catalysed by nitrite reductase [NAD(P)H]: nirD.

Further reactions
Nitrate => Nitrite. Nitrate + Hydroquinone <=> Nitrite + Quinone + H2O (R09497, EC 1.7.5.1). Catalysed by nitrate reductase / nitrite oxidoreductase, alpha subunit: DVA44_09920, DVA44_11860; nitrate reductase / nitrite oxidoreductase, beta subunit: narH; nitrate reductase gamma subunit: narI.
Carbamoyl phosphate => Carbamate. ATP + Carbamate <=> ADP + Carbamoyl phosphate (R01395, EC 2.7.2.2). Catalysed by carbamate kinase: DVA44_05230.
Ammonia => L-Glutamine. ATP + L-Glutamate + Ammonia <=> ADP + Orthophosphate + L-Glutamine (R00253, EC 6.3.1.2). Catalysed by glutamine synthetase: DVA44_23430.
L-Glutamate <=> Ammonia. L-Glutamate + NADP+ + H2O <=> 2-Oxoglutarate + Ammonia + NADPH + H+ (R00248, EC 1.4.1.13, 1.4.1.4). Catalysed by glutamate dehydrogenase (NADP+): DVA44_14300; glutamate synthase (NADPH) large chain: DVA44_02550; glutamate synthase (NADPH) small chain: DVA44_02545.
L-Glutamine => L-Glutamate. 2 L-Glutamate + NADP+ <=> L-Glutamine + 2-Oxoglutarate + NADPH + H+ (R00114, EC 1.4.1.13). Catalysed by glutamate synthase (NADPH) large chain: DVA44_02550; glutamate synthase (NADPH) small chain: DVA44_02545.
CO2 => HCO3-. HCO3- + H+ <=> CO2 + H2O (R10092, EC 4.2.1.1). Catalysed by carbonic anhydrase: DVA44_13815, DVA44_19960; carbonic anhydrase: DVA44_02355.
Hydroxylamine => Ammonia. Ammonia + NAD+ + H2O <=> Hydroxylamine + NADH + H+ (R00143, EC 1.7.99.1). Catalysed by hydroxylamine reductase: DVA44_16200.
2-Nitropropane => Nitrite. Ethylnitronate + Oxygen + Reduced FMN <=> Acetaldehyde + Nitrite + FMN + H2O (R00025, EC 1.13.12.16). Catalysed by nitronate monooxygenase: DVA44_11125.

Other genes on the map
DVA44_09915: NarK family nitrate/nitrite MFS transporter [K02575]
DVA44_11865: nitrate/nitrite transporter [K02575]
DVA44_09875: nitrate ABC transporter substrate-binding protein [K15576]
ntrB (DVA44_09880): nitrate ABC transporter, permease protein [K15577]
DVA44_09885: ABC transporter ATP-binding protein [K15578; EC 7.3.2.4]

Name of this pathway: Nitrogen metabolism - Leclercia sp. W17
KEGG pathway lee00910
Class: Metabolism > Energy metabolism

The biological process of the nitrogen cycle is a complex interplay among different microorganisms catalyzing different reactions, where nitrogen is found in various oxidation states ranging from +5 in nitrate to -3 in ammonia. The core nitrogen cycle involves four reduction pathways and two oxidation pathways. Nitrogen fixation is the process of reducing atmospheric molecular nitrogen to ammonia, a biologically useful reduced form incorporated into amino acids and other vital compounds. The ability of fixing atmospheric nitrogen by the nitrogenase enzyme complex is present in restricted prokaryotes (diazotrophs). The other reduction pathways are assimilatory nitrate reduction and dissimilatory nitrate reduction both for conversion to ammonia, and denitrification. Denitrification is a respiration in which nitrate or nitrite is reduced as a terminal electron acceptor under low oxygen or anoxic conditions, producing gaseous nitrogen compounds (N2, NO and N2O) to the atmosphere. The two oxidation pathways are nitrification and anaerobic ammonium oxidation (anammox). Nitrification is the oxidation of ammonia (NH3) with oxygen into nitrite followed by the oxidation of nitrite into nitrate. The first step is performed by ammonia-oxidizing microorganisms (e.g., Nitrosomonas and Nitrosococcus) and the second step by nitrite-oxidizing microorganisms (e.g., Nitrobacter). Anammox is a biochemical process of oxidizing ammonium (NH4+) into dinitrogen gas (N2) using nitrite as an electron acceptor. It occurs in the anammoxosome, a membrane bound compartment inside the cytoplasm, of anammox bacteria (e.g., Planctomycetes).

Modules complete in this genome
Assimilatory nitrate reduction, nitrate => ammonia (M00531)
Dissimilatory nitrate reduction, nitrate => ammonia (M00530)
